Organism: Trochodendron aralioides
Source: MapMan bin assignment (PLAZA 5.0)

Genes assigned to this bin (1):
- TAR365G0105

MapMan bin: RNA processing > RNA modification > N6-threonylcarbamoylation > KEOPS/EKC threonylcarbamoyl-AMP synthase complex > component KAE1
Identifier: 16.5.2.2.1
Parent bin: RNA processing > RNA modification > N6-threonylcarbamoylation > KEOPS/EKC threonylcarbamoyl-AMP synthase complex
